# maker-scaffold04568-augustus-gene-0.12 targets

Organism: Castanea mollissima
Source: PlantRegMap

Genes with the motif in their promoter (1028):
g4564, g28234, maker-scaffold16712-augustus-gene-0.0, maker-scaffold00667-snap-gene-0.48, maker-scaffold07220-snap-gene-0.13, g61150, maker-scaffold10241-snap-gene-0.15, maker-scaffold03869-snap-gene-0.32, augustus_masked-scaffold03629-abinit-gene-0.1, maker-scaffold00263-augustus-gene-0.31, g34739, g36513, maker-scaffold17251-snap-gene-0.3, g61831, g44686, maker-scaffold13224-augustus-gene-0.7, augustus_masked-scaffold04062-abinit-gene-0.1, g62621, g45829, snap_masked-scaffold10665-abinit-gene-0.8, maker-scaffold05670-snap-gene-0.24, maker-scaffold04347-augustus-gene-0.12, g20635, g509, g53068,
g58397, maker-scaffold00556-augustus-gene-0.32, g3619, g45183, g30026, g71372, g26790, g33880, g75103, g44569, g15695, g55776, g4241, maker-scaffold03587-augustus-gene-0.15, g15266, g26094, g60233, g28490, g65551, g1612, g54673, g69502, snap_masked-scaffold10379-abinit-gene-0.3, maker-scaffold39213-augustus-gene-0.2, g63562,
maker-scaffold07014-snap-gene-0.9, g8436, g50801, snap_masked-scaffold22027-abinit-gene-0.2, g68503, g11095, maker-scaffold22044-snap-gene-0.5, g21768, g59201, g26256, g43340, g12551, g75113, g45596, maker-scaffold08791-snap-gene-0.5, g13668, g19113, augustus_masked-scaffold01089-abinit-gene-0.2, maker-scaffold09408-snap-gene-0.11, g1022, g41635, g42526, g26162, g25671, maker-scaffold01911-snap-gene-0.32,
g6081, snap_masked-scaffold01030-abinit-gene-0.30, g8343, g30648, g2264, snap_masked-scaffold11717-abinit-gene-0.3, g13776, g66073, maker-scaffold03188-snap-gene-0.19, g50138, maker-scaffold01002-augustus-gene-0.40, g27320, maker-scaffold00352-augustus-gene-0.35, g68339, augustus_masked-scaffold04277-abinit-gene-0.1, g63535, augustus_masked-scaffold30119-abinit-gene-0.0, g72859, g1100, snap_masked-scaffold11634-abinit-gene-0.3, g4304, g9127, maker-scaffold02085-snap-gene-0.24, g57925, maker-scaffold00277-snap-gene-0.24,
g11723, maker-scaffold00217-snap-gene-0.36, g43372, augustus_masked-scaffold00400-abinit-gene-0.4, maker-scaffold00905-snap-gene-0.50, g37309, maker-scaffold10221-snap-gene-0.6, snap_masked-scaffold23757-abinit-gene-0.1, g5202, g41295, maker-scaffold01880-augustus-gene-0.31, snap_masked-scaffold00453-abinit-gene-1.2, g12047, augustus_masked-scaffold03435-abinit-gene-0.2, augustus_masked-scaffold16459-abinit-gene-0.0, maker-scaffold21766-augustus-gene-0.1, g24845, g4235, augustus_masked-scaffold23809-abinit-gene-0.0, g36489, g31759, snap_masked-scaffold02809-abinit-gene-0.7, g28789, g56308, g45132,
g44862, maker-scaffold03592-snap-gene-0.25, maker-scaffold14544-augustus-gene-0.5, maker-scaffold04635-augustus-gene-0.16, g8589, g79243, g65252, maker-scaffold02256-augustus-gene-0.25, g30059, g50767, maker-scaffold02895-snap-gene-0.32, augustus_masked-scaffold01945-abinit-gene-0.4, augustus_masked-scaffold03396-abinit-gene-0.6, g78953, g19069, g20497, snap_masked-scaffold01181-abinit-gene-0.38, g7861, g41400, g71768, g10137, maker-scaffold10518-augustus-gene-0.11, maker-scaffold03588-augustus-gene-0.14, g2979, maker-scaffold08836-augustus-gene-0.10,
g32399, maker-scaffold16538-snap-gene-0.3, g56862, g31237, g65219, g61050, maker-scaffold06801-augustus-gene-0.5, g28581, g53144, g7899, g38478, g57798, g33250, g77374, maker-scaffold05965-augustus-gene-0.12, augustus_masked-scaffold01221-abinit-gene-0.6, maker-scaffold03361-snap-gene-0.21, g19750, g4697, g77317, maker-scaffold10569-snap-gene-0.8, g48071, g62946, augustus_masked-scaffold08325-abinit-gene-0.5, maker-scaffold15376-snap-gene-0.1,
maker-scaffold02506-snap-gene-0.19, g53181, g21302, maker-scaffold16308-augustus-gene-0.4, maker-scaffold14019-augustus-gene-0.2, g64330, augustus_masked-scaffold00016-abinit-gene-2.7, g60440, maker-scaffold09625-snap-gene-0.10, maker-scaffold02411-augustus-gene-0.14, maker-scaffold18314-snap-gene-0.7, augustus_masked-scaffold14514-abinit-gene-0.1, g1254, g58534, maker-scaffold32371-snap-gene-0.2, maker-scaffold00328-augustus-gene-0.41, g69447, g62545, augustus_masked-scaffold00199-abinit-gene-0.12, g44839, g52323, maker-scaffold01210-snap-gene-0.46, augustus_masked-scaffold00339-abinit-gene-0.3, augustus_masked-scaffold04121-abinit-gene-0.4, g33029,
g59590, g9523, g72362, maker-scaffold09324-augustus-gene-0.7, g24847, g41781, g69830, g58780, maker-scaffold08943-snap-gene-0.16, g36917, g73132, g3983, maker-scaffold05894-augustus-gene-0.8, g10139, maker-scaffold03477-augustus-gene-0.14, maker-scaffold11656-augustus-gene-0.8, g28573, g34122, g24296, g67169, g19935, g5904, augustus_masked-scaffold00418-abinit-gene-0.15, g56548, snap_masked-scaffold01434-abinit-gene-0.14,
g15593, g7136, g13412, augustus_masked-scaffold06110-abinit-gene-0.2, augustus_masked-scaffold04470-abinit-gene-0.7, g24992, g23018, g74514, g30443, g53765, g67864, maker-scaffold01956-snap-gene-0.37, g48695, augustus_masked-scaffold00897-abinit-gene-0.3, g7762, augustus_masked-scaffold02152-abinit-gene-0.5, augustus_masked-scaffold02468-abinit-gene-0.3, maker-scaffold12264-snap-gene-0.6, g71845, g8967, g17496, maker-scaffold37591-snap-gene-0.3, g24372, g21229, g15785,
g43134, g45007, g39855, maker-scaffold02079-snap-gene-0.15, g25149, maker-scaffold00889-snap-gene-0.31, g19070, maker-scaffold00211-augustus-gene-0.40, g61330, g50817, g49230, augustus_masked-scaffold02621-abinit-gene-0.4, g25788, g28138, g20328, g31618, g61062, maker-scaffold06254-augustus-gene-0.13, maker-scaffold15901-snap-gene-0.6, g5336, maker-scaffold04025-augustus-gene-0.25, maker-scaffold20476-snap-gene-0.6, g41293, g37099, maker-scaffold02714-augustus-gene-0.28,
g23541, g28634, g70766, g30021, g22441, g19862, g17411, augustus_masked-scaffold17311-abinit-gene-0.0, g39500, g15596, augustus_masked-scaffold02633-abinit-gene-0.0, augustus_masked-scaffold08765-abinit-gene-0.0, g33128, augustus_masked-scaffold01182-abinit-gene-0.14, g50585, g27119, g50373, maker-scaffold01661-augustus-gene-0.15, maker-scaffold00301-augustus-gene-1.17, maker-scaffold03029-augustus-gene-0.30, g70839, g12645, snap_masked-scaffold01148-abinit-gene-0.29, g28428, maker-scaffold00058-augustus-gene-1.27,
maker-scaffold03479-snap-gene-0.27, g45527, g26640, g30995, g33012, g7945, maker-scaffold01072-snap-gene-0.36, maker-scaffold00235-augustus-gene-0.30, g48743, maker-scaffold02741-augustus-gene-0.23, g66596, g37752, maker-scaffold28711-snap-gene-0.4, g16899, g54238, g53571, g54010, maker-scaffold13750-augustus-gene-0.5, g42895, maker-scaffold03649-augustus-gene-0.17, maker-scaffold12478-snap-gene-0.6, maker-scaffold00137-augustus-gene-0.32, g74518, augustus_masked-scaffold23818-abinit-gene-0.1, augustus_masked-scaffold00048-abinit-gene-0.14,
g32017, g3930, g22604, g50224, g16194, g25129, maker-scaffold01502-snap-gene-0.34, maker-scaffold00621-snap-gene-0.42, g27203, maker-scaffold06887-augustus-gene-0.11, g64379, g53636, g54732, g28761, g73407, g42652, g31275, maker-scaffold33778-snap-gene-0.3, g8254, augustus_masked-scaffold35559-abinit-gene-0.2, g4808, g18443, g48742, snap_masked-scaffold04728-abinit-gene-0.15, maker-scaffold00792-augustus-gene-0.30,
g31451, maker-scaffold10413-snap-gene-0.6, maker-scaffold08355-snap-gene-0.17, g14853, g40408, g54615, g26766, maker-scaffold04417-snap-gene-0.19, g28498, maker-scaffold01278-snap-gene-0.29, g42326, g525, g16726, g53957, augustus_masked-scaffold00387-abinit-gene-1.0, g41836, augustus_masked-scaffold22650-abinit-gene-0.0, g8433, maker-scaffold06726-snap-gene-0.13, snap_masked-scaffold12821-abinit-gene-0.2, g51262, g25273, g43375, g49728, g50397,
g70609, maker-scaffold00510-snap-gene-1.26, g36926, g5894, g33531, augustus_masked-scaffold01665-abinit-gene-0.5, g50472, augustus_masked-scaffold00194-abinit-gene-0.5, g36712, g59064, g37259, g55799, maker-scaffold00017-augustus-gene-0.35, maker-scaffold13146-snap-gene-0.12, g753, g6000, g58234, maker-scaffold01606-augustus-gene-0.26, g51278, maker-scaffold18736-snap-gene-0.5, g31287, maker-scaffold00573-augustus-gene-1.9, g51783, g23452, augustus_masked-scaffold05062-abinit-gene-0.4,
maker-scaffold03772-augustus-gene-0.16, augustus_masked-scaffold02973-abinit-gene-0.4, g6892, g10487, g15160, g27023, g44346, g39602, augustus_masked-scaffold03361-abinit-gene-0.4, g26803, maker-scaffold06233-augustus-gene-0.12, maker-scaffold13604-snap-gene-0.4, maker-scaffold12718-augustus-gene-0.5, g3544, maker-scaffold03419-snap-gene-0.23, g26850, g48974, g17484, g20974, g36861, g60244, g42508, maker-scaffold04821-snap-gene-0.22, g54345, augustus_masked-scaffold26281-abinit-gene-0.0,
maker-scaffold03219-augustus-gene-0.11, maker-scaffold02207-snap-gene-0.31, augustus_masked-scaffold03069-abinit-gene-0.9, maker-scaffold01210-snap-gene-0.41, g68804, g10305, g13615, maker-scaffold02461-augustus-gene-0.20, g11224, augustus_masked-scaffold11549-abinit-gene-0.1, g15350, g39942, g58753, maker-scaffold37448-snap-gene-0.1, g26521, g36872, g25981, maker-scaffold39977-snap-gene-0.2, g48880, g71235, augustus_masked-scaffold01185-abinit-gene-0.9, g76409, maker-scaffold05977-augustus-gene-0.18, g23204, g44593,
snap_masked-scaffold01582-abinit-gene-0.27, g56481, g24282, g25166, g23391, g35198, g14276, maker-scaffold18012-snap-gene-0.4, augustus_masked-scaffold03651-abinit-gene-0.2, g41261, g32711, g46146, g76366, g77341, g46544, g46472, maker-scaffold08430-snap-gene-0.10, maker-scaffold05622-snap-gene-0.20, g66707, g4019, g41040, g79209, g7943, augustus_masked-scaffold21935-abinit-gene-0.1, g72480,
g71544, g149, g19467, g32335, g29007, g769, maker-scaffold02734-snap-gene-0.12, g42107, g60801, g46399, maker-scaffold08188-snap-gene-0.8, g4977, g8910, g16856, g9138, maker-scaffold21966-snap-gene-0.6, g19358, g50297, maker-scaffold03553-augustus-gene-0.35, augustus_masked-scaffold04341-abinit-gene-0.2, g17321, g36146, g6649, g30212, g17635,
g60190, g62363, g29387, g17572, g75170, g30556, augustus_masked-scaffold03091-abinit-gene-0.8, maker-scaffold10327-augustus-gene-0.9, maker-scaffold00728-snap-gene-0.38, g18932, maker-scaffold12417-snap-gene-0.8, g77361, g25603, g3284, g337, maker-scaffold02606-snap-gene-0.35, g71090, g44815, g3447, g48493, g44260, g70153, maker-scaffold02778-augustus-gene-0.18, g30230, maker-scaffold29221-snap-gene-0.3,
g13381, g4787, maker-scaffold05380-augustus-gene-0.13, g39535, maker-scaffold08055-snap-gene-0.16, snap_masked-scaffold08483-abinit-gene-0.7, g53822, g34882, g39450, maker-scaffold10025-augustus-gene-0.7, g25982, augustus_masked-scaffold08721-abinit-gene-0.1, maker-scaffold19483-augustus-gene-0.2, g41368, g67170, g57946, maker-scaffold02494-augustus-gene-0.17, augustus_masked-scaffold26219-abinit-gene-0.0, snap_masked-scaffold00214-abinit-gene-0.23, g49579, g47366, g42499, g10940, g31476, g65472,
augustus_masked-scaffold06729-abinit-gene-0.0, g61699, snap_masked-scaffold06233-abinit-gene-0.5, g47861, g72313, maker-scaffold00287-snap-gene-1.28, g54237, g44440, g11489, g74213, g12256, augustus_masked-scaffold01220-abinit-gene-0.7, g4168, g13917, g72352, g35326, g49457, snap_masked-scaffold14986-abinit-gene-0.2, snap_masked-scaffold00508-abinit-gene-0.17, snap_masked-scaffold05558-abinit-gene-0.6, g4188, maker-scaffold03205-snap-gene-0.28, maker-scaffold08170-augustus-gene-0.14, maker-scaffold02803-snap-gene-0.23, g29390,
g49439, g21487, g15333, maker-scaffold02648-snap-gene-0.14, g72363, maker-scaffold02287-snap-gene-0.32, augustus_masked-scaffold00816-abinit-gene-0.9, g24689, g20606, maker-scaffold00414-snap-gene-1.17, g69912, g13031, g31948, g68431, g47838, g40668, g19594, augustus_masked-scaffold01043-abinit-gene-0.1, augustus_masked-scaffold05457-abinit-gene-0.5, g18842, g9162, g66281, maker-scaffold18402-augustus-gene-0.6, maker-scaffold22432-augustus-gene-0.2, snap_masked-scaffold01885-abinit-gene-0.28,
g31408, g28186, g64414, g72928, maker-scaffold02516-snap-gene-0.20, g4621, g8342, g45483, g47696, maker-scaffold24825-snap-gene-0.3, maker-scaffold03857-augustus-gene-0.22, g11801, maker-scaffold17656-snap-gene-0.6, maker-scaffold04201-snap-gene-0.12, g21064, maker-scaffold06310-augustus-gene-0.11, maker-scaffold02606-snap-gene-0.34, maker-scaffold12528-snap-gene-0.10, maker-scaffold03814-augustus-gene-0.23, g73035, g56904, maker-scaffold02695-augustus-gene-0.26, g29805, g6261, g477,
g48372, maker-scaffold09624-snap-gene-0.12, augustus_masked-scaffold06436-abinit-gene-0.1, maker-scaffold03742-snap-gene-0.22, g63544, augustus_masked-scaffold03510-abinit-gene-0.6, g24171, g23222, g6997, g46899, maker-scaffold01380-snap-gene-0.37, g21503, maker-scaffold00620-snap-gene-0.46, g1985, g74564, g42737, snap_masked-scaffold01819-abinit-gene-0.23, g18768, g7282, g64287, g41864, g54078, g71443, g38576, g3446,
g16160, g61740, g5709, g10166, g34613, g58696, g64484, g31675, maker-scaffold00464-snap-gene-1.17, g32156, g938, g59355, g75272, maker-scaffold07142-snap-gene-0.11, maker-scaffold06445-augustus-gene-0.7, g42704, augustus_masked-scaffold02424-abinit-gene-0.0, g43078, g3755, maker-scaffold03282-augustus-gene-0.25, g31048, g71013, g71233, g12986, g52203,
snap_masked-scaffold01029-abinit-gene-0.12, g23020, g7161, maker-scaffold00927-augustus-gene-0.48, augustus_masked-scaffold10567-abinit-gene-0.1, g7304, g54346, g36130, g4090, maker-scaffold16930-snap-gene-0.3, g25460, g28668, g45508, g46854, g41770, g18248, g40265, g1687, snap_masked-scaffold11408-abinit-gene-0.2, g4162, maker-scaffold06162-augustus-gene-0.15, g22620, snap_masked-scaffold03636-abinit-gene-0.21, g21104, augustus_masked-scaffold03898-abinit-gene-0.3,
augustus_masked-scaffold10112-abinit-gene-0.0, g70419, g38504, snap_masked-scaffold00042-abinit-gene-0.25, maker-scaffold08923-snap-gene-0.5, maker-scaffold02622-augustus-gene-0.17, g32316, augustus_masked-scaffold08269-abinit-gene-0.3, maker-scaffold02794-augustus-gene-0.16, maker-scaffold02749-augustus-gene-0.18, maker-scaffold00941-augustus-gene-0.29, maker-scaffold02269-augustus-gene-0.30, maker-scaffold10344-augustus-gene-0.7, augustus_masked-scaffold01874-abinit-gene-0.10, g72059, g68333, g34875, g7761, g71606, g41308, maker-scaffold00786-augustus-gene-0.53, augustus_masked-scaffold05142-abinit-gene-0.2, augustus_masked-scaffold06755-abinit-gene-0.0, maker-scaffold04732-augustus-gene-0.13, maker-scaffold15731-snap-gene-0.8,
maker-scaffold05933-augustus-gene-0.10, maker-scaffold07346-snap-gene-0.15, maker-scaffold07217-augustus-gene-0.11, maker-scaffold01713-augustus-gene-0.24, augustus_masked-scaffold02350-abinit-gene-0.2, g17601, g77611, g3020, maker-scaffold05371-augustus-gene-0.12, g36880, maker-scaffold08959-augustus-gene-0.4, g77825, maker-scaffold10591-snap-gene-0.12, maker-scaffold00866-augustus-gene-0.42, maker-scaffold13004-snap-gene-0.4, g45156, g14030, maker-scaffold00500-snap-gene-0.36, g67200, g62835, snap_masked-scaffold03938-abinit-gene-0.6, g2244, g73262, augustus_masked-scaffold04362-abinit-gene-0.2, g73063,
augustus_masked-scaffold00315-abinit-gene-1.7, maker-scaffold00327-augustus-gene-1.12, g47704, g26190, augustus_masked-scaffold06705-abinit-gene-0.3, augustus_masked-scaffold04643-abinit-gene-0.5, g47837, maker-scaffold06925-snap-gene-0.10, maker-scaffold12885-augustus-gene-0.7, maker-scaffold08264-augustus-gene-0.9, g58351, snap_masked-scaffold05044-abinit-gene-0.8, snap_masked-scaffold19348-abinit-gene-0.3, maker-scaffold15752-snap-gene-0.2, g42244, g54022, maker-scaffold06580-augustus-gene-0.13, g39249, g59307, maker-scaffold03501-snap-gene-0.14, augustus_masked-scaffold04207-abinit-gene-0.6, augustus_masked-scaffold01594-abinit-gene-0.2, g6067, g71896, g67014,
maker-scaffold00856-snap-gene-0.41, g6751, augustus_masked-scaffold13587-abinit-gene-0.0, maker-scaffold05719-augustus-gene-0.15, g6403, maker-scaffold11722-snap-gene-0.10, g24479, augustus_masked-scaffold00290-abinit-gene-1.5, snap_masked-scaffold03856-abinit-gene-0.12, g8766, g50335, g40535, g21349, g66287, g50018, g55493, g44332, g20992, augustus_masked-scaffold01411-abinit-gene-0.17, g19043, maker-scaffold25537-snap-gene-0.3, augustus_masked-scaffold05320-abinit-gene-0.2, g54668, maker-scaffold03400-augustus-gene-0.10, augustus_masked-scaffold03555-abinit-gene-0.0,
augustus_masked-scaffold16276-abinit-gene-0.2, g71921, maker-scaffold00025-augustus-gene-1.38, g19978, maker-scaffold00293-snap-gene-0.41, g10346, maker-scaffold00153-snap-gene-0.33, g37117, maker-scaffold00465-augustus-gene-0.32, augustus_masked-scaffold00534-abinit-gene-0.10, augustus_masked-scaffold00655-abinit-gene-0.10, g30847, g21267, g29092, augustus_masked-scaffold05202-abinit-gene-0.2, g55890, g22189, maker-scaffold00530-augustus-gene-0.31, g38188, g30420, g45270, g18003, g21540, g69000, g5964,
g28387, g37281, maker-scaffold01918-augustus-gene-0.26, g63980, maker-scaffold02041-snap-gene-0.40, g53777, g70799, maker-scaffold05050-snap-gene-0.18, augustus_masked-scaffold02184-abinit-gene-0.7, g45186, augustus_masked-scaffold00636-abinit-gene-0.2, g35543, maker-scaffold07541-snap-gene-0.18, g31361, g7393, maker-scaffold06446-augustus-gene-0.7, maker-scaffold17645-augustus-gene-0.2, g19898, g25297, g32829, maker-scaffold02811-snap-gene-0.21, g55099, maker-scaffold18715-augustus-gene-0.2, augustus_masked-scaffold30392-abinit-gene-0.0, g4013,
g34209, g1984, augustus_masked-scaffold11277-abinit-gene-0.2, augustus_masked-scaffold02152-abinit-gene-0.1, g31280, g58072, maker-scaffold10139-augustus-gene-0.7, g10103, g76346, g68532, maker-scaffold05324-snap-gene-0.16, g26606, maker-scaffold01598-snap-gene-0.31, augustus_masked-scaffold04828-abinit-gene-0.2, g42139, g42529, g73929, g73593, augustus_masked-scaffold01275-abinit-gene-0.4, g66402, snap_masked-scaffold07079-abinit-gene-0.13, g47374, g32609, augustus_masked-scaffold16245-abinit-gene-0.0, maker-scaffold07630-augustus-gene-0.9,
maker-scaffold05497-augustus-gene-0.9, g79270, g9350, g9650, g533, g11711, maker-scaffold14517-augustus-gene-0.8, g12872, g52765, maker-scaffold07188-augustus-gene-0.8, maker-scaffold00574-snap-gene-0.37, maker-scaffold09360-snap-gene-0.17, g3256, g25135, g74726, maker-scaffold00096-augustus-gene-1.43, g70071, g47129, maker-scaffold04069-snap-gene-0.18, snap_masked-scaffold06134-abinit-gene-0.15, maker-scaffold02469-augustus-gene-0.29, g4480, g66384, g16533, augustus_masked-scaffold02636-abinit-gene-0.17,
maker-scaffold03004-augustus-gene-0.18, g70641, g29297, g6974, g7281, g8203, g1400, maker-scaffold07156-snap-gene-0.26, g31781, g42531, g62244, g23080, maker-scaffold02830-augustus-gene-0.21, augustus_masked-scaffold02229-abinit-gene-0.0, maker-scaffold32904-snap-gene-0.3, maker-scaffold11724-snap-gene-0.8, g46151, maker-scaffold14140-snap-gene-0.8, augustus_masked-scaffold10618-abinit-gene-0.0, g48581, g23821, maker-scaffold14550-snap-gene-0.8, maker-scaffold03061-augustus-gene-0.20, g46198, g23229,
g54011, g20148, g41321, g9024, g38899, g21232, g49910, g56178, g72784, g44834, maker-scaffold25805-snap-gene-0.3, g32801, maker-scaffold00664-augustus-gene-0.27, g54789, g63303, maker-scaffold06149-snap-gene-0.29, maker-scaffold11391-snap-gene-0.7, snap_masked-scaffold02268-abinit-gene-0.13, g23154, maker-scaffold08605-augustus-gene-0.8, g23731, g9656, snap_masked-scaffold09939-abinit-gene-0.7, g5737, augustus_masked-scaffold04674-abinit-gene-0.5,
g68637, g16478, g72832, g9820, g23942, maker-scaffold03944-augustus-gene-0.23, snap_masked-scaffold01062-abinit-gene-0.26, maker-scaffold00033-augustus-gene-1.32, g36604, g21929, g12290, maker-scaffold00335-augustus-gene-0.50, g65476, g49149, snap_masked-scaffold03873-abinit-gene-0.18, g13900, g54459, maker-scaffold06636-snap-gene-0.11, g45908, g339, g46286, g35786, augustus_masked-scaffold02499-abinit-gene-0.12, g27189, g49492,
maker-scaffold12671-snap-gene-0.7, augustus_masked-scaffold12502-abinit-gene-0.1, g61747, maker-scaffold07093-snap-gene-0.16, g60629, g4150, maker-scaffold06356-augustus-gene-0.16, g76394, maker-scaffold14281-snap-gene-0.9, g47999, g39603, g59555, maker-scaffold00695-snap-gene-0.43, g42420, maker-scaffold06512-snap-gene-0.15, g14307, g48113, augustus_masked-scaffold06194-abinit-gene-0.5, maker-scaffold17911-snap-gene-0.4, g54156, g75704, snap_masked-scaffold03270-abinit-gene-0.16, g53866, maker-scaffold20872-augustus-gene-0.2, maker-scaffold11004-snap-gene-0.5,
g73827, snap_masked-scaffold00565-abinit-gene-1.10, g28624, g76086, g1108, augustus_masked-scaffold00340-abinit-gene-0.14, g41744, maker-scaffold01658-snap-gene-0.30, g45108, augustus_masked-scaffold00625-abinit-gene-1.0, g41639, maker-scaffold03765-augustus-gene-0.26, augustus_masked-scaffold07820-abinit-gene-0.2, snap_masked-scaffold07136-abinit-gene-0.9, g74665, g69543, g31772, g16722, augustus_masked-scaffold01722-abinit-gene-0.1, maker-scaffold24254-augustus-gene-0.3, augustus_masked-scaffold02335-abinit-gene-0.1, g31312, g45918, g11212, augustus_masked-scaffold00229-abinit-gene-1.3,
maker-scaffold04194-snap-gene-0.23, g28301, g61977
